Organism: Colletotrichum tanaceti. Proteins placed by automatic annotation (unreviewed entries).

Sub-pathway: acetoacetate from (S)-3-hydroxy-3-methylglutaryl-CoA
Step 1 of 1: hydroxymethylglutaryl-CoA lyase (EC 4.1.3.4). Genes: liuE (CTA1_10872, A0A4U6X376), HMGCL (CTA1_12131, A0A4U6XR11)
  (3S)-3-hydroxy-3-methylglutaryl-CoA = acetoacetate + acetyl-CoA [RHEA:24404]

Pathway: (S)-3-hydroxy-3-methylglutaryl-CoA degradation (metabolic intermediate metabolism) in Colletotrichum tanaceti.
